Hexose metabolism in Anditalea andensis

Class: Carbohydrate metabolism. Proteins placed by automatic annotation (unreviewed entries).

Member: aldose 1-epimerase (EC 5.1.3.3). Genes: EL17_06795 (A0A074KZS8), EL17_20615 (A0A074LDQ0)
  alpha-D-glucose = beta-D-glucose [RHEA:10264]
